Organism: Aliidiomarina soli. Proteins placed by automatic annotation (unreviewed entries).

Member: long-chain-acyl-CoA dehydrogenase (EC 1.3.8.8); medium-chain acyl-CoA dehydrogenase (EC 1.3.8.7). Genes: fadE (CWE14_08050, A0A432WHM0), CWE14_00890 (A0A432WLN1)
  a long-chain 2,3-saturated fatty acyl-CoA + oxidized [electron-transfer flavoprotein] + H(+) = a long-chain (2E)-enoyl-CoA + reduced [electron-transfer flavoprotein] [RHEA:17721]
  a medium-chain 2,3-saturated fatty acyl-CoA + oxidized [electron-transfer flavoprotein] + H(+) = a medium-chain (2E)-enoyl-CoA + reduced [electron-transfer flavoprotein] [RHEA:14477]
Member: acetyl-CoA C-acyltransferase (EC 2.3.1.16). Genes: fadA (CWE14_04215, A0A432WIM6), fadI (CWE14_00400, A0A432WL81)
  an acyl-CoA + acetyl-CoA = a 3-oxoacyl-CoA + CoA [RHEA:21564]
Member: 3-hydroxyacyl-CoA dehydrogenase (EC 1.1.1.35). Genes: CWE14_04220 (A0A432WIZ9), CWE14_00405 (A0A432WMV2)
  a (3S)-3-hydroxyacyl-CoA + NAD(+) = a 3-oxoacyl-CoA + NADH + H(+) [RHEA:22432]

Pathway: fatty acid beta-oxidation (lipid metabolism) in Aliidiomarina soli.
